# Biosynthesis of unsaturated fatty acids - Polynucleobacter duraquae
KEGG pathway pdq01040
Organism: Polynucleobacter duraquae (Prokaryotes > Bacteria > Betaproteobacteria > Polynucleobacter)
Genes are placed on KEGG's reference pathway by orthology. The organism may not use every step.
Class: Metabolism > Lipid metabolism

## Reactions
- Palmitoyl-CoA => Hexadecanoic acid. Palmitoyl-CoA + H2O <=> CoA + Hexadecanoic acid (R01274, EC 3.1.2.2, 3.1.2.-). Catalysed by acyl-CoA thioesterase I: CL55_00010430.
- Stearoyl-CoA => Oleoyl-CoA. Stearoyl-CoA + 2 Ferrocytochrome b5 + Oxygen + 2 H+ <=> Oleoyl-CoA + 2 Ferricytochrome b5 + 2 H2O (R02222, EC 1.14.19.1). Catalysed by stearoyl-CoA desaturase (Delta-9 desaturase): CL55_00017260.
- Palmitoyl-CoA => Palmitoleoyl-CoA. Palmitoyl-CoA + 2 Ferrocytochrome b5 + Oxygen + 2 H+ <=> Palmitoleoyl-CoA + 2 Ferricytochrome b5 + 2 H2O (R12173, EC 1.14.19.1). Catalysed by stearoyl-CoA desaturase (Delta-9 desaturase): CL55_00017260.
